Pathway: Pyrimidine metabolism - Mycolicibacterium fortuitum
KEGG pathway mft00240
Organism: Mycolicibacterium fortuitum (Prokaryotes > Bacteria > Actinomycetota > Mycolicibacterium)
Derived from the reference map by orthology, which does not show that the pathway is active here.
Class: Metabolism > Nucleotide metabolism

Pyrimidine deoxyribonucleotide biosynthesis, UDP => dTTP (module M00938, complete in this genome):
(1) UDP => dUDP. dUDP + Thioredoxin disulfide + H2O <=> Thioredoxin + UDP (R02018, EC 1.17.4.1). Catalysed by ribonucleoside-diphosphate reductase alpha chain: XA26_22670; ribonucleoside-diphosphate reductase beta chain: XA26_03020, XA26_22870.
(2) dUDP <=> dUTP. ATP + dUDP <=> ADP + dUTP (R02331, EC 2.7.4.6). Catalysed by nucleoside-diphosphate kinase: XA26_40010.
(3) dUTP => dUMP. dUTP + H2O <=> dUMP + Diphosphate (R02100, EC 3.6.1.23). Catalysed by dUTP diphosphatase: XA26_26760.
(4) dUMP => dTMP. dUMP + 5,10-Methylenetetrahydrofolate <=> Dihydrofolate + dTMP (R02101, EC 2.1.1.45). Catalysed by thymidylate synthase: XA26_25830. Alternatively: 5,10-Methylenetetrahydrofolate + dUMP + NADPH + H+ <=> Tetrahydrofolate + dTMP + NADP+ (R06613, EC 2.1.1.148). Catalysed by thymidylate synthase (FAD): XA26_25970.
(5) dTMP => dTDP. ATP + dTMP <=> ADP + dTDP (R02094, EC 2.7.4.9). Catalysed by dTMP kinase: XA26_18890.
(6) dTDP <=> dTTP. ATP + dTDP <=> ADP + dTTP (R02093, EC 2.7.4.6). Catalysed by nucleoside-diphosphate kinase: XA26_40010.

Pyrimidine ribonucleotide biosynthesis, UMP => UDP/UTP,CDP/CTP (module M00052, complete in this genome):
(1) UMP <=> UDP. ATP + UMP <=> ADP + UDP (R00158, EC 2.7.4.22). Catalysed by uridylate kinase: XA26_24580.
(2) UDP <=> UTP. ATP + UDP <=> ADP + UTP (R00156, EC 2.7.4.6). Catalysed by nucleoside-diphosphate kinase: XA26_40010.
(3) UTP => CTP. ATP + UTP + Ammonia <=> ADP + Orthophosphate + CTP (R00571, EC 6.3.4.2). Catalysed by CTP synthase: XA26_34780. Alternatively: ATP + UTP + L-Glutamine + H2O <=> ADP + Orthophosphate + CTP + L-Glutamate (R00573, EC 6.3.4.2). Catalysed by CTP synthase: XA26_34780.
(4) CTP <=> CDP. ATP + CDP <=> ADP + CTP (R00570, EC 2.7.4.6). Catalysed by nucleoside-diphosphate kinase: XA26_40010.

Deoxyribonucleotide biosynthesis, ADP/GDP/CDP/UDP => dATP/dGTP/dCTP/dUTP (module M00053, complete in this genome):
(1) ADP => dADP. dADP + Thioredoxin disulfide + H2O <=> Thioredoxin + ADP (R02017, EC 1.17.4.1). Catalysed by ribonucleoside-diphosphate reductase alpha chain: XA26_22670; ribonucleoside-diphosphate reductase beta chain: XA26_03020, XA26_22870.
(2) dADP => dATP. ATP + dADP <=> ADP + dATP (R01137, EC 2.7.4.6). Catalysed by nucleoside-diphosphate kinase: XA26_40010.
(3) New starting compound: GDP => dGDP. dGDP + Thioredoxin disulfide + H2O <=> GDP + Thioredoxin (R02019, EC 1.17.4.1). Catalysed by ribonucleoside-diphosphate reductase alpha chain: XA26_22670; ribonucleoside-diphosphate reductase beta chain: XA26_03020, XA26_22870.
(4) dGDP => dGTP. ATP + dGDP <=> ADP + dGTP (R01857, EC 2.7.4.6). Catalysed by nucleoside-diphosphate kinase: XA26_40010.
(5) New starting compound: CDP => dCDP. dCDP + Thioredoxin disulfide + H2O <=> Thioredoxin + CDP (R02024, EC 1.17.4.1). Catalysed by ribonucleoside-diphosphate reductase alpha chain: XA26_22670; ribonucleoside-diphosphate reductase beta chain: XA26_03020, XA26_22870.
(6) dCDP <=> dCTP. ATP + dCDP <=> ADP + dCTP (R02326, EC 2.7.4.6). Catalysed by nucleoside-diphosphate kinase: XA26_40010.
(7) New starting compound: UDP => dUDP. Reaction R02018 (XA26_22670, XA26_03020, XA26_22870), as in step 1 of module M00938.
(8) dUDP <=> dUTP. Reaction R02331 (XA26_40010), as in step 2 of module M00938.

De novo pyrimidine biosynthesis, glutamine (+ PRPP) => UMP (module M00051, partly present):
(1) L-Glutamine => Carbamoyl phosphate. 2 ATP + L-Glutamine + HCO3- + H2O <=> 2 ADP + Orthophosphate + L-Glutamate + Carbamoyl phosphate (R00575, EC 6.3.5.5). Catalysed by carbamoyl-phosphate synthase large subunit: XA26_28700; carbamoyl-phosphate synthase small subunit: XA26_28690.
(2) Carbamoyl phosphate => N-Carbamoyl-L-aspartate. Carbamoyl phosphate + L-Aspartate <=> Orthophosphate + N-Carbamoyl-L-aspartate (R01397, EC 2.1.3.2). Catalysed by aspartate carbamoyltransferase catalytic subunit: XA26_28660.
(3) N-Carbamoyl-L-aspartate <=> (S)-Dihydroorotate. (S)-Dihydroorotate + H2O <=> N-Carbamoyl-L-aspartate (R01993, EC 3.5.2.3). Catalysed by dihydroorotase: XA26_28670.
(4) (S)-Dihydroorotate <=> Orotate. (S)-Dihydroorotate + Quinone <=> Orotate + Hydroquinone (R01868, EC 1.3.5.2). Catalysed by dihydroorotate dehydrogenase: XA26_36470.
(5) Orotate + 5-Phospho-alpha-D-ribose 1-diphosphate <=> Orotidine 5'-phosphate. Orotidine 5'-phosphate + Diphosphate <=> Orotate + 5-Phospho-alpha-D-ribose 1-diphosphate (R01870, EC 2.4.2.10). Catalysed by orotate phosphoribosyltransferase: XA26_58960.
(6) Orotidine 5'-phosphate => UMP. Orotidine 5'-phosphate <=> UMP + CO2 (R00965, EC 4.1.1.23). Catalysed by orotidine-5'-phosphate decarboxylase: XA26_28710.

Further reactions:
- Uracil => UMP. UMP + Diphosphate <=> Uracil + 5-Phospho-alpha-D-ribose 1-diphosphate (R00966, EC 2.4.2.9). Catalysed by uracil phosphoribosyltransferase: XA26_17740, XA26_32570; pyrimidine operon attenuation protein / uracil phosphoribosyltransferase: pyrR (XA26_28650).
- UMP => Uridine. UMP + H2O <=> Uridine + Orthophosphate (R00963, EC 3.1.3.5). Catalysed by 5'-nucleotidase: XA26_24340.
- Uridine <=> Uracil. Uridine + Orthophosphate <=> Uracil + alpha-D-Ribose 1-phosphate (R01876, EC 2.4.2.2). Catalysed by purine/pyrimidine-nucleoside phosphorylase: XA26_51100.
- dUMP => dUDP. ATP + dUMP <=> ADP + dUDP (R02098, EC 2.7.4.9). Catalysed by dTMP kinase: XA26_18890.
- dUMP => Deoxyuridine. dUMP + H2O <=> Deoxyuridine + Orthophosphate (R02102, EC 3.1.3.5). Catalysed by 5'-nucleotidase: XA26_24340.
- Deoxyuridine <=> Uracil. Deoxyuridine + Orthophosphate <=> Uracil + 2-Deoxy-D-ribose 1-phosphate (R02484, EC 2.4.2.4). Catalysed by thymidine phosphorylase: XA26_17650.
- dTMP => Thymidine. dTMP + H2O <=> Thymidine + Orthophosphate (R01569, EC 3.1.3.5). Catalysed by 5'-nucleotidase: XA26_24340.
- Thymidine <=> Thymine + 2-Deoxy-D-ribose 1-phosphate. Thymidine + Orthophosphate <=> Thymine + 2-Deoxy-D-ribose 1-phosphate (R01570, EC 2.4.2.2, 2.4.2.4). Catalysed by thymidine phosphorylase: XA26_17650; purine/pyrimidine-nucleoside phosphorylase: XA26_51100.
- dTTP => dTMP. dTTP + H2O <=> dTMP + Diphosphate (R11323, EC 3.6.1.9, 3.6.1.-). Catalysed by nucleoside triphosphate diphosphatase: XA26_48290; nucleoside triphosphate pyrophosphatase: XA26_18430.
- UTP => UMP. UTP + H2O <=> UMP + Diphosphate (R00662, EC 3.6.1.9, 3.6.1.-). Catalysed by nucleoside triphosphate diphosphatase: XA26_48290; nucleoside triphosphate pyrophosphatase: XA26_18430.
- CTP => CMP. CTP + H2O <=> CMP + Diphosphate (R00515, EC 3.6.1.9, 3.6.1.-). Catalysed by nucleoside triphosphate diphosphatase: XA26_48290; nucleoside triphosphate pyrophosphatase: XA26_18430.
- Cytosine => Uracil. Cytosine + H2O <=> Uracil + Ammonia (R00974, EC 3.5.4.1). Catalysed by cytosine/creatinine deaminase: XA26_40390.
- Cytosine <=> Cytidine. Cytidine + Orthophosphate <=> Cytosine + alpha-D-Ribose 1-phosphate (R02296, EC 2.4.2.2). Catalysed by purine/pyrimidine-nucleoside phosphorylase: XA26_51100.
- CMP => Cytidine. CMP + H2O <=> Cytidine + Orthophosphate (R00511, EC 3.1.3.5). Catalysed by 5'-nucleotidase: XA26_24340.
- CMP <=> CDP. ATP + CMP <=> ADP + CDP (R00512, EC 2.7.4.25). Catalysed by CMP/dCMP kinase: XA26_34700.
- dCMP => Deoxycytidine. dCMP + H2O <=> Deoxycytidine + Orthophosphate (R01664, EC 3.1.3.5). Catalysed by 5'-nucleotidase: XA26_24340.
- dCMP <=> dCDP. ATP + dCMP <=> ADP + dCDP (R01665, EC 2.7.4.25). Catalysed by CMP/dCMP kinase: XA26_34700.
- 2'-Deoxy-5-hydroxymethylcytidine-5'-diphosphate => 2'-Deoxy-5-hydroxymethylcytidine-5'-triphosphate. 2'-Deoxy-5-hydroxymethylcytidine-5'-diphosphate + ATP <=> 2'-Deoxy-5-hydroxymethylcytidine-5'-triphosphate + ADP (R00139, EC 2.7.4.6). Catalysed by nucleoside-diphosphate kinase: XA26_40010.
- Deoxycytidine => Deoxyuridine. Deoxycytidine + H2O <=> Deoxyuridine + Ammonia (R02485, EC 3.5.4.5). Catalysed by cytidine deaminase: XA26_17640.
- dCTP => dUTP. dCTP + H2O <=> dUTP + Ammonia (R02325, EC 3.5.4.13). Catalysed by dCTP deaminase: XA26_06210.
- Cytidine => Uridine. Cytidine + H2O <=> Uridine + Ammonia (R01878, EC 3.5.4.5). Catalysed by cytidine deaminase: XA26_17640.
- 5-Methylcytosine => Thymine. 5-Methylcytosine + H2O <=> Thymine + Ammonia (R01411, EC 3.5.4.1). Catalysed by cytosine/creatinine deaminase: XA26_40390.

Modules complete in this genome:
- Pyrimidine ribonucleotide biosynthesis, UMP => UDP/UTP,CDP/CTP (M00052)
- Deoxyribonucleotide biosynthesis, ADP/GDP/CDP/UDP => dATP/dGTP/dCTP/dUTP (M00053)
- Pyrimidine deoxyribonucleotide biosynthesis, UDP => dTTP (M00938)
